Phenylalanine degradation III

Organism: Nymphaea colorata
Source: Plant Reactome R-NCO-1119267; GO: L-phenylalanine catabolic process (GO:0006559)

Inferred computationally, by protein orthology, from the curated rice pathway; names of forms and residue numbers follow that pathway's proteins.

Part of: Amino acid catabolism

Steps (the source gives no order):

(1) Conversion of L-Phe into phenylpyruvate utilizing 2-oxo-glutarate
Equation: L-Phe + 2OG => L-Glu + phenylpyruvate
Takes place in: cytosol
Where:
  L-Phe = L-phenylalanine zwitterion
  2OG = 2-oxoglutarate(2-)
  L-Glu = L-glutamate(1-)
  phenylpyruvate = keto-phenylpyruvic acid

(2) Conversion of cytosolic phenylacetaldehyde into phenylethanol
Equation: Phenylacetaldehyde + NADH => NAD+ + 2-phenylethanol
Takes place in: cytosol
Catalyst: ADH, alcohol dehydrogenase (NAD+) activity (EC 1.1.1.1)
Where:
  ADH = any of Homologues of ADH, NC4G0239850
  Homologues of ADH = any of NC1G0090470, NC1G0090980, NC1G0090550, NC1G0091000, NC1G0090950, NC2G0009460, NC1G0090540

Members (8): NC1G0090470, NC1G0090540, NC1G0090550, NC1G0090950, NC1G0090980, NC1G0091000, NC2G0009460, NC4G0239850